Organism: Izhakiella capsodis. Proteins placed by automatic annotation (unreviewed entries).

Sub-pathway: isocitrate from oxaloacetate
Step 1 of 2: citrate synthase (unknown stereospecificity) (EC 2.3.3.16); citrate (Si)-synthase (EC 2.3.3.1). Genes: SAMN05216516_10151 (A0A1I4UCZ6)
  oxaloacetate + acetyl-CoA + H2O = citrate + CoA + H(+) [RHEA:16845]
Step 2 of 2: aconitate hydratase (EC 4.2.1.3). Genes: SAMN05216516_101518 (A0A1I4V353)
  citrate = D-threo-isocitrate [RHEA:10336]
Step 2 of 2: aconitate hydratase (EC 4.2.1.3); 2-methylisocitrate dehydratase (EC 4.2.1.99). Genes: SAMN05216516_10375 (A0A1I4WVW4)
  citrate = D-threo-isocitrate [RHEA:10336]
  (2S,3R)-3-hydroxybutane-1,2,3-tricarboxylate = 2-methyl-cis-aconitate + H2O [RHEA:17941]

Sub-pathway: succinate from succinyl-CoA (ligase route)
Step 1 of 1: succinate--CoA ligase (ADP-forming) (EC 6.2.1.5); succinate--CoA ligase (GDP-forming) (EC 6.2.1.4). Genes: sucC (SAMN05216516_10158, A0A1I4UDD5), sucD (SAMN05216516_10159, A0A1I4UDI6)
  succinate + ATP + CoA = succinyl-CoA + ADP + phosphate [RHEA:17661]
  GTP + succinate + CoA = succinyl-CoA + GDP + phosphate [RHEA:22120]

Sub-pathway: fumarate from succinate (eukaryal route)
Step 1 of 1: succinate dehydrogenase (EC 1.3.5.1). Genes: SAMN05216516_10154 (A0A1I4UD60)
  a quinone + succinate = fumarate + a quinol [RHEA:40523]

Sub-pathway: (S)-malate from fumarate
Step 1 of 1: fumarate hydratase (EC 4.2.1.2). Genes: fumC (SAMN05216516_101688, A0A1I4VCD9)
  (S)-malate = fumarate + H2O [RHEA:12460]

Not placed at a step:
Other members. Genes: SAMN05216516_10153 (A0A1I4UD40)

Pathway: tricarboxylic acid cycle (carbohydrate metabolism) in Izhakiella capsodis.
